Mureine biosynthesis in Enterocloster bolteae ATCC BAA-613

Genome GCF_002234575.2 (Clostridia); 10 of 11 orthologous groups present.

- MurA, UDP-N-acetylglucosamine enolpyruvyl transferase (COG0766; EC 2.5.1.7): CGC65_RS11745 (WP_002567064.1, 424 aa), CGC65_RS30570 (WP_002569289.1, 430 aa)
  phosphoenolpyruvate + UDP-N-acetyl-alpha-D-glucosamine = UDP-N-acetyl-3-O-(1-carboxyvinyl)-alpha-D-glucosamine + phosphate
- MurB, UDP-N-acetylmuramate dehydrogenase (COG0812; 1.3.1.98): CGC65_RS17225 (WP_002564622.1, 303 aa)
  UDP-N-acetyl-alpha-D-muramate + NADP(+) = UDP-N-acetyl-3-O-(1-carboxyvinyl)-alpha-D-glucosamine + NADPH + H(+)
- MurC, UDP-N-acetylmuramate-alanine ligase (COG0773; EC 6.3.2.8): CGC65_RS04525 (WP_002568111.1, 461 aa)
  UDP-N-acetyl-alpha-D-muramate + L-alanine + ATP = UDP-N-acetyl-alpha-D-muramoyl-L-alanine + ADP + phosphate + H(+)
- MurD, UDP-N-acetylmuramoylalanine-D-glutamate ligase (COG0771; EC 6.3.2.9): CGC65_RS00545 (WP_002565828.1, 449 aa), CGC65_RS11735 (WP_002567062.1, 452 aa)
  UDP-N-acetyl-alpha-D-muramoyl-L-alanine + D-glutamate + ATP = UDP-N-acetyl-alpha-D-muramoyl-L-alanyl-D-glutamate + ADP + phosphate + H(+)
- MurE, UDP-N-acetylmuramyl tripeptide synthase (COG0769; EC 6.3.2.13): CGC65_RS16815 (WP_002564542.1, 511 aa)
  UDP-N-acetyl-alpha-D-muramoyl-L-alanyl-D-glutamate + meso-2,6-diaminopimelate + ATP = UDP-N-acetyl-alpha-D-muramoyl-L-alanyl-gamma-D-glutamyl-meso-2,6-diaminopimelate + ADP + phosphate + H(+)
- MurF, UDP-N-acetylmuramyl pentapeptide synthase (COG0770; EC 6.3.2.10): CGC65_RS16810 (WP_002564541.1, 477 aa)
  UDP-N-acetyl-alpha-D-muramoyl-L-alanyl-gamma-D-glutamyl-L-lysine + D-alanyl-D-alanine + ATP = UDP-N-acetyl-alpha-D-muramoyl-L-alanyl-gamma-D-glutamyl-L-lysyl-D-alanyl-D-alanine + ADP + phosphate + H(+)
- Rfe, UDP-N-acetylmuramyl pentapeptide phosphotransferase/UDP-N-acetylglucosamine-1-phosphate transferase (COG0472; EC 2.7.8.13): CGC65_RS11730 (WP_002567061.1, 322 aa)
  UDP-N-acetyl-alpha-D-muramoyl-L-alanyl-gamma-D-glutamyl-L-lysyl-D-alanyl-D-alanine + di-trans,octa-cis-undecaprenyl phosphate = Mur2Ac(oyl-L-Ala-gamma-D-Glu-L-Lys-D-Ala-D-Ala)-di-trans,octa-cis-undecaprenyl diphosphate + UMP
- MurG, UDP-N-acetylglucosamine:LPS N-acetylglucosamine transferase (COG0707; EC 2.4.1.227): CGC65_RS01650 (WP_002566358.1, 354 aa)
  Mur2Ac(oyl-L-Ala-gamma-D-Glu-L-Lys-D-Ala-D-Ala)-di-trans,octa-cis-undecaprenyl diphosphate + UDP-N-acetyl-alpha-D-glucosamine = beta-D-GlcNAc-(1->4)-Mur2Ac(oyl-L-Ala-gamma-D-Glu-L-Lys-D-Ala-D-Ala)-di-trans,octa-cis-undecaprenyl diphosphate + UDP + H(+)
- DdlA, D-alanine-D-alanine ligase (COG1181; EC 6.3.2.4): CGC65_RS03890 (WP_002568235.1, 353 aa)
  2 D-alanine + ATP = D-alanyl-D-alanine + ADP + phosphate + H(+)
- Alr, Alanine racemase (COG0787; EC 5.1.1.1): CGC65_RS05000 (WP_007038302.1, 394 aa), CGC65_RS12695 (WP_002567253.1, 374 aa), CGC65_RS13425 (WP_002567396.1, 396 aa), CGC65_RS18185 (WP_002564809.1, 392 aa)
  L-alanine = D-alanine
Not found in this genome: MurI (COG0796)
